Cell wall organisation > lignin > monolignol biosynthesis > hydroxycinnamoyl-CoA:quinate/shikimate O-hydroxycinnamoyltransferase (HCT)
Aegilops tauschii, MapMan bin assignment (PLAZA 5.0)

Identifier: 21.6.1.1
Parent bin: Cell wall organisation > lignin > monolignol biosynthesis

Genes assigned to this bin (4):
- AET1Gv20047500
- AET2Gv20801400
- AET3Gv21214900
- AET6Gv20583000
